MapMan bin: Vesicle trafficking > post-Golgi trafficking > target membrane fusion > membrane fusion complexes > Qc-type SNARE components > SFT12-group component
Species: Brassica rapa
Database: MapMan bin assignment (PLAZA 5.0)
Identifier: 22.3.5.1.4.5
Parent bin: Vesicle trafficking > post-Golgi trafficking > target membrane fusion > membrane fusion complexes > Qc-type SNARE components

Genes assigned to this bin (2):
- BraA08t34486Z
- BraA07t28888Z
